Solute transport > carrier-mediated transport > MOP superfamily > MATE family > metabolite transporter (DTX)
Solanum tuberosum, MapMan bin assignment (PLAZA 5.0)

Identifier: 24.2.4.1.1
Parent bin: Solute transport > carrier-mediated transport > MOP superfamily > MATE family

Genes assigned to this bin (68):
- LOC102594122 (protein DETOXIFICATION 21-like)
- LOC102595480 (protein DETOXIFICATION 48)
- LOC102593514 (protein DETOXIFICATION 27-like)
- PGSC0003DMG400027465
- LOC102581313 (protein DETOXIFICATION 35-like)
- PGSC0003DMG400018015
- PGSC0003DMG400028825
- LOC102601478 (protein DETOXIFICATION 14-like)
- PGSC0003DMG400004474
- PGSC0003DMG400030631
- PGSC0003DMG400027479
- LOC102582799 (protein DETOXIFICATION 18-like)
- PGSC0003DMG400018616
- LOC102598780 (protein DETOXIFICATION 42)
- LOC102599668 (protein DETOXIFICATION 40-like)
- PGSC0003DMG400018120
- PGSC0003DMG400021260
- PGSC0003DMG400012371
- PGSC0003DMG400019788
- PGSC0003DMG400025501
- LOC102592318 (protein DETOXIFICATION 43-like)
- PGSC0003DMG401025043
- LOC102598926 (protein DETOXIFICATION 14-like)
- LOC102592464 (protein DETOXIFICATION 29-like)
- LOC102583640 (protein DETOXIFICATION 27-like)
- PGSC0003DMG400017565
- LOC102593991 (protein DETOXIFICATION 42-like)
- PGSC0003DMG400001909
- LOC102581281 (protein DETOXIFICATION 16-like)
- PGSC0003DMG400016683
- LOC102598596 (protein DETOXIFICATION 14-like)
- LOC102585100 (protein DETOXIFICATION 14-like)
- LOC102587304 (protein DETOXIFICATION 35-like)
- LOC102604329 (protein DETOXIFICATION 24)
- LOC102588198 (protein DETOXIFICATION 55)
- PGSC0003DMG400012498
- LOC102594665 (protein DETOXIFICATION 40-like)
- LOC102583997 (protein DETOXIFICATION 29-like)
- PGSC0003DMG400030686
- LOC102591846 (protein DETOXIFICATION 49-like)
- PGSC0003DMG402025043
- PGSC0003DMG400025180
- LOC102593532 (protein DETOXIFICATION 18-like)
- LOC102586625 (protein DETOXIFICATION 35-like)
- PGSC0003DMG400002124
- LOC102587302 (protein DETOXIFICATION 49)
- PGSC0003DMG400030304
- LOC102600655 (protein DETOXIFICATION 35-like)
- LOC102581213 (protein DETOXIFICATION 29-like)
- LOC102595555 (protein DETOXIFICATION 54)
- LOC102604804 (MATE efflux family protein 5-like)
- LOC102594262 (protein DETOXIFICATION 27-like)
- PGSC0003DMG400024142
- LOC102591465 (protein DETOXIFICATION 21-like)
- PGSC0003DMG400018118
- LOC102586808 (protein DETOXIFICATION 16-like)
- LOC102601006 (protein DETOXIFICATION 56-like)
- PGSC0003DMG400018016
- LOC102605678 (protein DETOXIFICATION 49-like)
- PGSC0003DMG400021025
- LOC102605555 (protein DETOXIFICATION 14-like)
- LOC102589030 (protein DETOXIFICATION 40)
- LOC102593891 (protein DETOXIFICATION 40-like)
- PGSC0003DMG400035636
- LOC102592002 (protein DETOXIFICATION 16-like)
- LOC102600900 (protein DETOXIFICATION 48-like)
- LOC107061507 (protein DETOXIFICATION 18-like)
- PGSC0003DMG400019100
